One subsystem of Gut microbiome atlas model msp_1848, a genome-scale metabolic model of unclassified Desulfovibrio (metagenomic species pangenome msp_1848): 13 reactions.
The model file names no subsystems; reactions are grouped by the subsystem or pathway that their identifiers have in BiGG, VMH, KEGG or MetaCyc, so a group may be only a fragment of its pathway.

1. L-Glutamate:NADP+ oxidoreductase (deaminating), EC 1.4.1.3, 1.4.1.4
   NADPH + NH3 + 2-Oxoglutarate + H+ => H2O + NADP + L-Glutamate  (cytosol)

2. L-Glutamate:ammonia ligase (ADP-forming), EC 6.3.1.2
   ATP + NH3 + L-Glutamate => ADP + Phosphate + L-Glutamine + H+  (cytosol)

3. L-Glutamate:NADP+ oxidoreductase (transaminating), EC 1.4.1.13
   NADPH + 2-Oxoglutarate + L-Glutamine + H+ => NADP + 2 L-Glutamate  (cytosol)

4. L-Aspartate:2-oxoglutarate aminotransferase, EC 2.6.1.1
   2-Oxoglutarate + L-Aspartate <=> L-Glutamate + Oxaloacetate  (cytosol)

5. L-Glutamine amidohydrolase, EC 3.5.1.2, 3.5.1.38, 6.3.5.5
   H2O + L-Glutamine => NH3 + L-Glutamate  (cytosol)

6. L-Glutamine:D-fructose-6-phosphate aminotransferase (hexose, EC 2.6.1.16
   L-Glutamine + D-fructose-6-phosphate => L-Glutamate + D-Glucosamine phosphate  (cytosol)

7. L-Asparagine amidohydrolase, EC 3.5.1.1, 3.5.1.38
   H2O + L-Asparagine => NH3 + L-Aspartate  (cytosol)

8. L-Aspartate racemase, EC 5.1.1.13
   L-Aspartate <=> D-Aspartate  (cytosol)

9. L-Citrulline:L-aspartate ligase (AMP-forming), EC 6.3.4.5
   ATP + L-Aspartate + Citrulline <=> PPi + AMP + L-Argininosuccinate  (cytosol)

10. Succinate-semialdehyde:NAD+ oxidoreductase, EC 1.2.1.16, 1.2.1.24
   H2O + NAD + 4-Oxobutanoate => NADH + Succinate + 2 H+  (cytosol)

11. Succinate-semialdehyde:NADP+ oxidoreductase, EC 1.2.1.16
   H2O + NADP + 4-Oxobutanoate => NADPH + Succinate + 2 H+  (cytosol)

12. L-Alanine:glyoxylate aminotransferase, EC 2.6.1.44
   L-Alanine + Glyoxalate <=> Pyruvate + Glycine  (cytosol)

13. L-Alanine:NAD+ oxidoreductase (deaminating), EC 1.4.1.1
   NADH + NH3 + Pyruvate + H+ => H2O + NAD + L-Alanine  (cytosol)

Subsystem: Alanine, aspartate and glutamate metabolism